Organism: Georgenia subflava. Proteins placed by automatic annotation (unreviewed entries).

Sub-pathway: AMP from IMP
Step 1 of 2: adenylosuccinate synthase (EC 6.3.4.4). Genes: purA (GB881_07110, A0A6N7EIJ9)
  IMP + L-aspartate + GTP = N(6)-(1,2-dicarboxyethyl)-AMP + GDP + phosphate + 2 H(+) [RHEA:15753]

Not placed at a step:
Other members. Genes: GB881_19110 (A0A6N7EQD9)

Pathway: AMP biosynthesis via de novo pathway (purine metabolism) in Georgenia subflava.
